Pathway: Ribosome - Thermosulfurimonas marina
KEGG pathway tmai03010
Organism: Thermosulfurimonas marina (Prokaryotes > Bacteria > Thermodesulfobacteriota > Thermosulfurimonas)
Genes are placed on KEGG's reference pathway by orthology. The organism may not use every step.
Class: Genetic Information Processing > Translation

Genes:
FVE67_08850: 30S ribosomal protein S1 [K02945]
rpsB (FVE67_00445): 30S ribosomal protein S2 [K02967]
rpsC (FVE67_02500): 30S ribosomal protein S3 [K02982]
rpsD (FVE67_02395): 30S ribosomal protein S4 [K02986]
FVE67_02445: 30S ribosomal protein S5 [K02988]
rpsF (FVE67_00725): 30S ribosomal protein S6 [K02990]
rpsG (FVE67_02550): 30S ribosomal protein S7 [K02992]
rpsH (FVE67_02460): 30S ribosomal protein S8 [K02994]
rpsI (FVE67_03975): 30S ribosomal protein S9 [K02996]
rpsJ (FVE67_02535): 30S ribosomal protein S10 [K02946]
rpsK (FVE67_02400): 30S ribosomal protein S11 [K02948]
FVE67_02555: 30S ribosomal protein S12 [K02950]
rpsM (FVE67_02405): 30S ribosomal protein S13 [K02952]
FVE67_02465: type Z 30S ribosomal protein S14 [K02954]
rpsO (FVE67_07115): 30S ribosomal protein S15 [K02956]
rpsP (FVE67_01970): 30S ribosomal protein S16 [K02959]
rpsQ (FVE67_02485): 30S ribosomal protein S17 [K02961]
rpsR (FVE67_00730): 30S ribosomal protein S18 [K02963]
rpsS (FVE67_02510): 30S ribosomal protein S19 [K02965]
FVE67_03120: 30S ribosomal protein S20 [K02968]
FVE67_05315: 30S ribosomal protein S21 [K02970]
FVE67_02995: 50S ribosomal protein L1 [K02863]
rplB (FVE67_02515): 50S ribosomal protein L2 [K02886]
FVE67_02530: 50S ribosomal protein L3 [K02906]
rplD (FVE67_02525): 50S ribosomal protein L4 [K02926]
rplE (FVE67_02470): 50S ribosomal protein L5 [K02931]
FVE67_02455: 50S ribosomal protein L6 [K02933]
FVE67_02985: 50S ribosomal protein L7/L12 [K02935]
FVE67_00735: 50S ribosomal protein L9 [K02939]
FVE67_02990: 50S ribosomal protein L10 [K02864]
rplK (FVE67_03000): 50S ribosomal protein L11 [K02867]
rplM (FVE67_03980): 50S ribosomal protein L13 [K02871]
rplN (FVE67_02480): 50S ribosomal protein L14 [K02874]
FVE67_02435: 50S ribosomal protein L15 [K02876]
rplP (FVE67_02495): 50S ribosomal protein L16 [K02878]
FVE67_02385: 50S ribosomal protein L17 [K02879]
FVE67_02450: 50S ribosomal protein L18 [K02881]
FVE67_01950: 50S ribosomal protein L19 [K02884]
rplT (FVE67_08345): 50S ribosomal protein L20 [K02887]
rplU (FVE67_06675): 50S ribosomal protein L21 [K02888]
FVE67_02505: 50S ribosomal protein L22 [K02890]
FVE67_02520: 50S ribosomal protein L23 [K02892]
FVE67_02475: 50S ribosomal protein L24 [K02895]
FVE67_08060: 50S ribosomal protein L25/general stress protein Ctc [K02897]
FVE67_06680: 50S ribosomal protein L27 [K02899]
rpmB (FVE67_04950): 50S ribosomal protein L28 [K02902]
FVE67_02490: 50S ribosomal protein L29 [K02904]
rpmD (FVE67_02440): 50S ribosomal protein L30 [K02907]
rpmE (FVE67_02880): 50S ribosomal protein L31 [K02909]
FVE67_01200: 50S ribosomal protein L32 [K02911]
rpmG (FVE67_03020): 50S ribosomal protein L33 [K02913]
FVE67_03220: 50S ribosomal protein L34 [K02914]
rpmI (FVE67_08340): 50S ribosomal protein L35 [K02916]
rpmJ (FVE67_02410): 50S ribosomal protein L36 [K02919]
FVE67_08390: hypothetical protein [K02912]
rrf (FVE67_06130): 5S ribosomal RNA [K01985]
